Redox homeostasis > thiol-based redox regulation > methionine sulfoxide reductase activities > methionine S-enantiomer sulfoxide reductase (MsrA)
Chlamydomonas reinhardtii, MapMan bin assignment (PLAZA 5.0)

Identifier: 10.4.4.1
Parent bin: Redox homeostasis > thiol-based redox regulation > methionine sulfoxide reductase activities

Genes assigned to this bin (4):
CHLRE_01g012150v5, CHLRE_08g380300v5, CHLRE_06g257650v5, CHLRE_10g464850v5
